MapMan bin: Protein modification > O-linked glycosylation
Species: Arabidopsis thaliana
Database: MapMan bin assignment (Mercator4 X4, Ensembl Plants 39)
Identifier: 18.2
Parent bin: Protein modification
Child terms with annotated genes: Protein modification > O-linked glycosylation > hydroxyproline O-linked glycosylation (11); Protein modification > O-linked glycosylation > serine/threonine O-linked glycosylation (3)

Protein modification > O-linked glycosylation > hydroxyproline O-linked glycosylation (11):
AT1G27120, AT1G74800, AT2G25260, AT2G25300, AT4G21060, AT5G13500, AT5G53340, AT5G62620, RRA1, RRA2, RRA3

Protein modification > O-linked glycosylation > serine/threonine O-linked glycosylation (3):
AT3G05320, SPY, SEC
